Organism: Cajanus cajan
Source: PlantRegMap (part 1 of 2)
Method: promoter motif matches that lie in conserved elements or pass the FunTFBS conservation filter

Targets with a functional binding site (FunTFBS) (848):
C.cajan_00100, C.cajan_00167, C.cajan_00201, C.cajan_00215, C.cajan_00231, C.cajan_00305, C.cajan_00316, C.cajan_00328, C.cajan_00444, C.cajan_00506, C.cajan_00610, C.cajan_00674, C.cajan_00677, C.cajan_00695, C.cajan_00890, C.cajan_00924, C.cajan_00971, C.cajan_00975, C.cajan_01004, C.cajan_01056, C.cajan_01193, C.cajan_01250, C.cajan_01319, C.cajan_01348, C.cajan_01365,
C.cajan_01394, C.cajan_01410, C.cajan_01459, C.cajan_01477, C.cajan_01479, C.cajan_01513, C.cajan_01541, C.cajan_01570, C.cajan_01574, C.cajan_01593, C.cajan_01634, C.cajan_01670, C.cajan_01780, C.cajan_01816, C.cajan_01860, C.cajan_01891, C.cajan_01914, C.cajan_02015, C.cajan_02045, C.cajan_02215, C.cajan_02449, C.cajan_02478, C.cajan_02685, C.cajan_02693, C.cajan_02813,
C.cajan_02848, C.cajan_02850, C.cajan_02872, C.cajan_02910, C.cajan_02944, C.cajan_02948, C.cajan_02972, C.cajan_02973, C.cajan_03059, C.cajan_03130, C.cajan_03185, C.cajan_03196, C.cajan_03208, C.cajan_03237, C.cajan_03240, C.cajan_03393, C.cajan_03520, C.cajan_03521, C.cajan_03522, C.cajan_03634, C.cajan_03637, C.cajan_03641, C.cajan_03710, C.cajan_03729, C.cajan_03877,
C.cajan_03917, C.cajan_03919, C.cajan_03921, C.cajan_03946, C.cajan_03950, C.cajan_03957, C.cajan_03981, C.cajan_04017, C.cajan_04067, C.cajan_04071, C.cajan_04085, C.cajan_04102, C.cajan_04175, C.cajan_04279, C.cajan_04297, C.cajan_04428, C.cajan_04461, C.cajan_04497, C.cajan_04522, C.cajan_04649, C.cajan_04832, C.cajan_04841, C.cajan_04882, C.cajan_04958, C.cajan_05059,
C.cajan_05121, C.cajan_05123, C.cajan_05131, C.cajan_05213, C.cajan_05226, C.cajan_05252, C.cajan_05306, C.cajan_05323, C.cajan_05349, C.cajan_05376, C.cajan_05637, C.cajan_05672, C.cajan_05723, C.cajan_05913, C.cajan_05954, C.cajan_05959, C.cajan_06005, C.cajan_06069, C.cajan_06100, C.cajan_06122, C.cajan_06371, C.cajan_06487, C.cajan_06568, C.cajan_06584, C.cajan_06641,
C.cajan_06694, C.cajan_06711, C.cajan_06723, C.cajan_06768, C.cajan_06785, C.cajan_06790, C.cajan_06816, C.cajan_06879, C.cajan_06890, C.cajan_06899, C.cajan_06924, C.cajan_06927, C.cajan_06964, C.cajan_06965, C.cajan_06983, C.cajan_07044, C.cajan_07050, C.cajan_07102, C.cajan_07218, C.cajan_07237, C.cajan_07408, C.cajan_07409, C.cajan_07437, C.cajan_07512, C.cajan_07543,
C.cajan_07558, C.cajan_07582, C.cajan_07586, C.cajan_07589, C.cajan_07744, C.cajan_07772, C.cajan_07819, C.cajan_07827, C.cajan_07993, C.cajan_08009, C.cajan_08055, C.cajan_08105, C.cajan_08149, C.cajan_08151, C.cajan_08181, C.cajan_08204, C.cajan_08205, C.cajan_08230, C.cajan_08297, C.cajan_08408, C.cajan_08452, C.cajan_08453, C.cajan_08471, C.cajan_08550, C.cajan_08716,
C.cajan_08720, C.cajan_08897, C.cajan_08909, C.cajan_08945, C.cajan_08998, C.cajan_09082, C.cajan_09160, C.cajan_09174, C.cajan_09219, C.cajan_09222, C.cajan_09223, C.cajan_09240, C.cajan_09242, C.cajan_09246, C.cajan_09277, C.cajan_09278, C.cajan_09323, C.cajan_09345, C.cajan_09390, C.cajan_09408, C.cajan_09421, C.cajan_09463, C.cajan_09503, C.cajan_09536, C.cajan_09541,
C.cajan_09545, C.cajan_09638, C.cajan_09709, C.cajan_09762, C.cajan_09827, C.cajan_09867, C.cajan_09982, C.cajan_10081, C.cajan_10084, C.cajan_10142, C.cajan_10177, C.cajan_10294, C.cajan_10368, C.cajan_10423, C.cajan_10434, C.cajan_10533, C.cajan_10538, C.cajan_10632, C.cajan_10789, C.cajan_10791, C.cajan_10846, C.cajan_10881, C.cajan_10882, C.cajan_10951, C.cajan_11076,
C.cajan_11099, C.cajan_11145, C.cajan_11157, C.cajan_11158, C.cajan_11362, C.cajan_11459, C.cajan_11608, C.cajan_11682, C.cajan_11776, C.cajan_11782, C.cajan_11865, C.cajan_11877, C.cajan_11910, C.cajan_11911, C.cajan_11918, C.cajan_11928, C.cajan_12016, C.cajan_12030, C.cajan_12081, C.cajan_12102, C.cajan_12103, C.cajan_12202, C.cajan_12224, C.cajan_12254, C.cajan_12271,
C.cajan_12356, C.cajan_12369, C.cajan_12440, C.cajan_12461, C.cajan_12486, C.cajan_12500, C.cajan_12565, C.cajan_12574, C.cajan_12661, C.cajan_12761, C.cajan_12790, C.cajan_12808, C.cajan_12842, C.cajan_12981, C.cajan_13024, C.cajan_13083, C.cajan_13086, C.cajan_13137, C.cajan_13144, C.cajan_13170, C.cajan_13208, C.cajan_13257, C.cajan_13264, C.cajan_13276, C.cajan_13291,
C.cajan_13351, C.cajan_13381, C.cajan_13411, C.cajan_13423, C.cajan_13514, C.cajan_13601, C.cajan_13604, C.cajan_13661, C.cajan_13684, C.cajan_13685, C.cajan_13794, C.cajan_13833, C.cajan_13884, C.cajan_13888, C.cajan_13924, C.cajan_14065, C.cajan_14267, C.cajan_14286, C.cajan_14414, C.cajan_14433, C.cajan_14521, C.cajan_14672, C.cajan_14679, C.cajan_14688, C.cajan_14932,
C.cajan_14997, C.cajan_15012, C.cajan_15091, C.cajan_15145, C.cajan_15159, C.cajan_15346, C.cajan_15493, C.cajan_15580, C.cajan_15623, C.cajan_15671, C.cajan_15753, C.cajan_15765, C.cajan_15858, C.cajan_15867, C.cajan_15935, C.cajan_15938, C.cajan_15998, C.cajan_16001, C.cajan_16017, C.cajan_16084, C.cajan_16127, C.cajan_16278, C.cajan_16299, C.cajan_16450, C.cajan_16451,
C.cajan_16474, C.cajan_16516, C.cajan_16537, C.cajan_16574, C.cajan_16623, C.cajan_16695, C.cajan_16740, C.cajan_16840, C.cajan_16907, C.cajan_16924, C.cajan_16979, C.cajan_17095, C.cajan_17135, C.cajan_17166, C.cajan_17178, C.cajan_17180, C.cajan_17238, C.cajan_17278, C.cajan_17440, C.cajan_17579, C.cajan_17588, C.cajan_17603, C.cajan_17609, C.cajan_17737, C.cajan_17751,
C.cajan_17761, C.cajan_17778, C.cajan_17808, C.cajan_17895, C.cajan_17896, C.cajan_17964, C.cajan_18042, C.cajan_18181, C.cajan_18183, C.cajan_18185, C.cajan_18186, C.cajan_18190, C.cajan_18297, C.cajan_18324, C.cajan_18338, C.cajan_18452, C.cajan_18459, C.cajan_18492, C.cajan_18524, C.cajan_18577, C.cajan_18595, C.cajan_18602, C.cajan_18640, C.cajan_18748, C.cajan_18851,
C.cajan_18871, C.cajan_18881, C.cajan_18887, C.cajan_18893, C.cajan_18894, C.cajan_18905, C.cajan_18983, C.cajan_18990, C.cajan_19050, C.cajan_19110, C.cajan_19191, C.cajan_19279, C.cajan_19317, C.cajan_19318, C.cajan_19450, C.cajan_19469, C.cajan_19485, C.cajan_19563, C.cajan_19615, C.cajan_19690, C.cajan_19740, C.cajan_19807, C.cajan_19852, C.cajan_19892, C.cajan_19909,
C.cajan_19910, C.cajan_19921, C.cajan_19927, C.cajan_19948, C.cajan_20158, C.cajan_20290, C.cajan_20313, C.cajan_20328, C.cajan_20335, C.cajan_20340, C.cajan_20341, C.cajan_20420, C.cajan_20443, C.cajan_20445, C.cajan_20460, C.cajan_20487, C.cajan_20513, C.cajan_20519, C.cajan_20520, C.cajan_20545, C.cajan_20562, C.cajan_20775, C.cajan_20790, C.cajan_20820, C.cajan_20821,
C.cajan_20825, C.cajan_20837, C.cajan_20869, C.cajan_20896, C.cajan_20933, C.cajan_20945, C.cajan_20974, C.cajan_20996, C.cajan_21002, C.cajan_21017, C.cajan_21024, C.cajan_21028, C.cajan_21043, C.cajan_21045, C.cajan_21057, C.cajan_21105, C.cajan_21165, C.cajan_21179, C.cajan_21184, C.cajan_21238, C.cajan_21301, C.cajan_21307, C.cajan_21313, C.cajan_21322, C.cajan_21366,
C.cajan_21377, C.cajan_21393, C.cajan_21427, C.cajan_21467, C.cajan_21522, C.cajan_21558, C.cajan_21614, C.cajan_21696, C.cajan_21710, C.cajan_21718, C.cajan_21731, C.cajan_21734, C.cajan_21747, C.cajan_21922, C.cajan_21928, C.cajan_22112, C.cajan_22276, C.cajan_22378, C.cajan_22402, C.cajan_22512, C.cajan_22631, C.cajan_22673, C.cajan_22701, C.cajan_22745, C.cajan_22769,
C.cajan_22772, C.cajan_22775, C.cajan_22893, C.cajan_22932, C.cajan_22976, C.cajan_22990, C.cajan_23103, C.cajan_23148, C.cajan_23255, C.cajan_23293, C.cajan_23440, C.cajan_23449, C.cajan_23480, C.cajan_23509, C.cajan_23513, C.cajan_23610, C.cajan_23648, C.cajan_23661, C.cajan_23773, C.cajan_23790, C.cajan_23824, C.cajan_23862, C.cajan_23884, C.cajan_23919, C.cajan_24012,
C.cajan_24015, C.cajan_24016, C.cajan_24051, C.cajan_24080, C.cajan_24082, C.cajan_24252, C.cajan_24269, C.cajan_24309, C.cajan_24407, C.cajan_24542, C.cajan_24545, C.cajan_24613, C.cajan_24624, C.cajan_24676, C.cajan_24759, C.cajan_24879, C.cajan_24989, C.cajan_25013, C.cajan_25038, C.cajan_25091, C.cajan_25242, C.cajan_25291, C.cajan_25352, C.cajan_25445, C.cajan_25511,
C.cajan_25523, C.cajan_25557, C.cajan_25564, C.cajan_25588, C.cajan_25604, C.cajan_25634, C.cajan_25692, C.cajan_25697, C.cajan_25813, C.cajan_25828, C.cajan_25866, C.cajan_25931, C.cajan_26001, C.cajan_26104, C.cajan_26141, C.cajan_26234, C.cajan_26235, C.cajan_26251, C.cajan_26254, C.cajan_26260, C.cajan_26273, C.cajan_26319, C.cajan_26341, C.cajan_26380, C.cajan_26407,
C.cajan_26461, C.cajan_26482, C.cajan_26485, C.cajan_26667, C.cajan_26924, C.cajan_26925, C.cajan_26959, C.cajan_27016, C.cajan_27156, C.cajan_27202, C.cajan_27204, C.cajan_27255, C.cajan_27260, C.cajan_27262, C.cajan_27293, C.cajan_27309, C.cajan_27414, C.cajan_27581, C.cajan_27604, C.cajan_27634, C.cajan_27792, C.cajan_27850, C.cajan_27889, C.cajan_27913, C.cajan_27950,
C.cajan_27975, C.cajan_27976, C.cajan_27988, C.cajan_28088, C.cajan_28099, C.cajan_28145, C.cajan_28159, C.cajan_28180, C.cajan_28297, C.cajan_28444, C.cajan_28489, C.cajan_28534, C.cajan_28759, C.cajan_28823, C.cajan_28990, C.cajan_29022, C.cajan_29141, C.cajan_29153, C.cajan_29268, C.cajan_29364, C.cajan_29486, C.cajan_29581, C.cajan_29586, C.cajan_29633, C.cajan_29676,
C.cajan_29709, C.cajan_29713, C.cajan_29743, C.cajan_29750, C.cajan_29897, C.cajan_29973, C.cajan_30018, C.cajan_30080, C.cajan_30090, C.cajan_30114, C.cajan_30145, C.cajan_30155, C.cajan_30208, C.cajan_30211, C.cajan_30248, C.cajan_30261, C.cajan_30318, C.cajan_30325, C.cajan_30347, C.cajan_30468, C.cajan_30469, C.cajan_30515, C.cajan_30730, C.cajan_30746, C.cajan_30782,
C.cajan_30875, C.cajan_30910, C.cajan_30975, C.cajan_31014, C.cajan_31034, C.cajan_31075, C.cajan_31076, C.cajan_31098, C.cajan_31328, C.cajan_31413, C.cajan_31415, C.cajan_31438, C.cajan_31482, C.cajan_31550, C.cajan_31603, C.cajan_31703, C.cajan_31792, C.cajan_31886, C.cajan_31925, C.cajan_32025, C.cajan_32089, C.cajan_32098, C.cajan_32101, C.cajan_32116, C.cajan_32206,
C.cajan_32223, C.cajan_32342, C.cajan_32452, C.cajan_32606, C.cajan_32614, C.cajan_32851, C.cajan_32882, C.cajan_32926, C.cajan_32948, C.cajan_32972, C.cajan_33002, C.cajan_33109, C.cajan_33603, C.cajan_33633, C.cajan_33645, C.cajan_33659, C.cajan_33729, C.cajan_33730, C.cajan_33833, C.cajan_33851, C.cajan_33933, C.cajan_33985, C.cajan_34042, C.cajan_34064, C.cajan_34208,
C.cajan_34290, C.cajan_34370, C.cajan_34382, C.cajan_34577, C.cajan_34688, C.cajan_34724, C.cajan_34725, C.cajan_34769, C.cajan_34777, C.cajan_34784, C.cajan_34897, C.cajan_34924, C.cajan_34977, C.cajan_35022, C.cajan_35097, C.cajan_35128, C.cajan_35192, C.cajan_35201, C.cajan_35240, C.cajan_35348, C.cajan_35417, C.cajan_35508, C.cajan_35535, C.cajan_35693, C.cajan_35709,
C.cajan_35760, C.cajan_35772, C.cajan_35960, C.cajan_35962, C.cajan_35974, C.cajan_36035, C.cajan_36041, C.cajan_36091, C.cajan_36093, C.cajan_36154, C.cajan_36155, C.cajan_36156, C.cajan_36232, C.cajan_36377, C.cajan_36394, C.cajan_36464, C.cajan_36597, C.cajan_36648, C.cajan_36712, C.cajan_36791, C.cajan_36831, C.cajan_36841, C.cajan_36860, C.cajan_36950, C.cajan_37007,
C.cajan_37016, C.cajan_37122, C.cajan_37260, C.cajan_37289, C.cajan_37294, C.cajan_37308, C.cajan_37321, C.cajan_37331, C.cajan_37337, C.cajan_37340, C.cajan_37348, C.cajan_37376, C.cajan_37703, C.cajan_37783, C.cajan_37847, C.cajan_37921, C.cajan_38026, C.cajan_38075, C.cajan_38094, C.cajan_38222, C.cajan_38224, C.cajan_38226, C.cajan_38352, C.cajan_38402, C.cajan_38539,
C.cajan_38554, C.cajan_38581, C.cajan_38583, C.cajan_38895, C.cajan_38911, C.cajan_39023, C.cajan_39194, C.cajan_39279, C.cajan_39351, C.cajan_39356, C.cajan_39389, C.cajan_39410, C.cajan_39474, C.cajan_39545, C.cajan_39696, C.cajan_39782, C.cajan_40026, C.cajan_40096, C.cajan_40138, C.cajan_40252, C.cajan_40313, C.cajan_40411, C.cajan_40440, C.cajan_40453, C.cajan_40501,
C.cajan_40517, C.cajan_40599, C.cajan_40646, C.cajan_40680, C.cajan_40685, C.cajan_40726, C.cajan_40755, C.cajan_40808, C.cajan_40830, C.cajan_40961, C.cajan_41002, C.cajan_41045, C.cajan_41080, C.cajan_41268, C.cajan_41271, C.cajan_41362, C.cajan_41367, C.cajan_41448, C.cajan_41526, C.cajan_41603, C.cajan_41604, C.cajan_41663, C.cajan_41674, C.cajan_41718, C.cajan_41803,
C.cajan_41828, C.cajan_41871, C.cajan_42063, C.cajan_42337, C.cajan_42375, C.cajan_42662, C.cajan_42716, C.cajan_42748, C.cajan_42750, C.cajan_42785, C.cajan_43169, C.cajan_43905, C.cajan_43907, C.cajan_43951, C.cajan_43980, C.cajan_44043, C.cajan_44046, C.cajan_44052, C.cajan_44053, C.cajan_44221, C.cajan_44350, C.cajan_44387, C.cajan_44474, C.cajan_44503, C.cajan_44560,
C.cajan_44641, C.cajan_44743, C.cajan_44801, C.cajan_45170, C.cajan_45197, C.cajan_45241, C.cajan_45299, C.cajan_45312, C.cajan_45347, C.cajan_45429, C.cajan_45460, C.cajan_45642, C.cajan_45645, C.cajan_45726, C.cajan_45798, C.cajan_45833, C.cajan_45843, C.cajan_45928, C.cajan_46603, C.cajan_46612, C.cajan_46912, C.cajan_47202, C.cajan_48124

Targets with a motif in a conserved element (2572):
C.cajan_00021, C.cajan_00022, C.cajan_00034, C.cajan_00038, C.cajan_00044, C.cajan_00047, C.cajan_00051, C.cajan_00058, C.cajan_00075, C.cajan_00151, C.cajan_00160, C.cajan_00169, C.cajan_00191, C.cajan_00213, C.cajan_00223, C.cajan_00224, C.cajan_00257, C.cajan_00282, C.cajan_00303, C.cajan_00304, C.cajan_00314, C.cajan_00326, C.cajan_00367, C.cajan_00370, C.cajan_00399,
C.cajan_00410, C.cajan_00412, C.cajan_00447, C.cajan_00452, C.cajan_00490, C.cajan_00513, C.cajan_00542, C.cajan_00543, C.cajan_00556, C.cajan_00571, C.cajan_00581, C.cajan_00595, C.cajan_00646, C.cajan_00649, C.cajan_00654, C.cajan_00680, C.cajan_00694, C.cajan_00726, C.cajan_00742, C.cajan_00761, C.cajan_00767, C.cajan_00782, C.cajan_00793, C.cajan_00794, C.cajan_00808,
C.cajan_00839, C.cajan_00878, C.cajan_00921, C.cajan_00950, C.cajan_00957, C.cajan_00958, C.cajan_00960, C.cajan_00962, C.cajan_00964, C.cajan_00983, C.cajan_01037, C.cajan_01044, C.cajan_01050, C.cajan_01055, C.cajan_01075, C.cajan_01078, C.cajan_01097, C.cajan_01145, C.cajan_01189, C.cajan_01202, C.cajan_01219, C.cajan_01252, C.cajan_01259, C.cajan_01304, C.cajan_01306,
C.cajan_01322, C.cajan_01355, C.cajan_01443, C.cajan_01448, C.cajan_01451, C.cajan_01468, C.cajan_01485, C.cajan_01491, C.cajan_01505, C.cajan_01517, C.cajan_01530, C.cajan_01538, C.cajan_01572, C.cajan_01573, C.cajan_01581, C.cajan_01594, C.cajan_01595, C.cajan_01605, C.cajan_01610, C.cajan_01614, C.cajan_01702, C.cajan_01719, C.cajan_01722, C.cajan_01723, C.cajan_01761,
C.cajan_01770, C.cajan_01782, C.cajan_01787, C.cajan_01792, C.cajan_01810, C.cajan_01811, C.cajan_01818, C.cajan_01823, C.cajan_01827, C.cajan_01829, C.cajan_01831, C.cajan_01836, C.cajan_01841, C.cajan_01873, C.cajan_01879, C.cajan_01890, C.cajan_01901, C.cajan_01908, C.cajan_01966, C.cajan_01973, C.cajan_01974, C.cajan_01992, C.cajan_02049, C.cajan_02094, C.cajan_02100,
C.cajan_02165, C.cajan_02192, C.cajan_02227, C.cajan_02239, C.cajan_02240, C.cajan_02250, C.cajan_02258, C.cajan_02296, C.cajan_02309, C.cajan_02323, C.cajan_02329, C.cajan_02335, C.cajan_02376, C.cajan_02492, C.cajan_02498, C.cajan_02507, C.cajan_02509, C.cajan_02570, C.cajan_02595, C.cajan_02601, C.cajan_02610, C.cajan_02618, C.cajan_02623, C.cajan_02639, C.cajan_02641,
C.cajan_02661, C.cajan_02666, C.cajan_02667, C.cajan_02670, C.cajan_02680, C.cajan_02737, C.cajan_02738, C.cajan_02776, C.cajan_02869, C.cajan_02870, C.cajan_02877, C.cajan_02886, C.cajan_02900, C.cajan_02901, C.cajan_02911, C.cajan_02919, C.cajan_02936, C.cajan_02957, C.cajan_02969, C.cajan_02971, C.cajan_02974, C.cajan_02976, C.cajan_03006, C.cajan_03083, C.cajan_03102,
C.cajan_03110, C.cajan_03116, C.cajan_03126, C.cajan_03138, C.cajan_03155, C.cajan_03170, C.cajan_03178, C.cajan_03198, C.cajan_03207, C.cajan_03236, C.cajan_03263, C.cajan_03367, C.cajan_03370, C.cajan_03380, C.cajan_03383, C.cajan_03388, C.cajan_03396, C.cajan_03397, C.cajan_03402, C.cajan_03410, C.cajan_03472, C.cajan_03514, C.cajan_03526, C.cajan_03532, C.cajan_03536,
C.cajan_03537, C.cajan_03551, C.cajan_03624, C.cajan_03629, C.cajan_03639, C.cajan_03643, C.cajan_03646, C.cajan_03647, C.cajan_03656, C.cajan_03669, C.cajan_03693, C.cajan_03704, C.cajan_03709, C.cajan_03713, C.cajan_03755, C.cajan_03772, C.cajan_03806, C.cajan_03807, C.cajan_03861, C.cajan_03901, C.cajan_03912, C.cajan_03930, C.cajan_03939, C.cajan_03958, C.cajan_03960,
C.cajan_03975, C.cajan_03979, C.cajan_03989, C.cajan_03992, C.cajan_04003, C.cajan_04008, C.cajan_04012, C.cajan_04016, C.cajan_04019, C.cajan_04020, C.cajan_04024, C.cajan_04041, C.cajan_04044, C.cajan_04046, C.cajan_04056, C.cajan_04077, C.cajan_04127, C.cajan_04135, C.cajan_04137, C.cajan_04138, C.cajan_04141, C.cajan_04142, C.cajan_04206, C.cajan_04228, C.cajan_04230,
C.cajan_04237, C.cajan_04242, C.cajan_04249, C.cajan_04257, C.cajan_04259, C.cajan_04283, C.cajan_04286, C.cajan_04292, C.cajan_04310, C.cajan_04344, C.cajan_04346, C.cajan_04349, C.cajan_04371, C.cajan_04382, C.cajan_04386, C.cajan_04431, C.cajan_04437, C.cajan_04438, C.cajan_04460, C.cajan_04462, C.cajan_04476, C.cajan_04477, C.cajan_04486, C.cajan_04503, C.cajan_04516,
C.cajan_04524, C.cajan_04567, C.cajan_04667, C.cajan_04703, C.cajan_04706, C.cajan_04715, C.cajan_04721, C.cajan_04758, C.cajan_04767, C.cajan_04789, C.cajan_04821, C.cajan_04827, C.cajan_04843, C.cajan_04900, C.cajan_04918, C.cajan_05010, C.cajan_05012, C.cajan_05040, C.cajan_05041, C.cajan_05060, C.cajan_05132, C.cajan_05134, C.cajan_05138, C.cajan_05154, C.cajan_05168,
C.cajan_05184, C.cajan_05221, C.cajan_05234, C.cajan_05245, C.cajan_05256, C.cajan_05258, C.cajan_05264, C.cajan_05265, C.cajan_05270, C.cajan_05274, C.cajan_05275, C.cajan_05303, C.cajan_05308, C.cajan_05313, C.cajan_05314, C.cajan_05330, C.cajan_05407, C.cajan_05426, C.cajan_05428, C.cajan_05447, C.cajan_05456, C.cajan_05459, C.cajan_05460, C.cajan_05469, C.cajan_05477,
C.cajan_05478, C.cajan_05480, C.cajan_05508, C.cajan_05512, C.cajan_05513, C.cajan_05521, C.cajan_05527, C.cajan_05531, C.cajan_05544, C.cajan_05549, C.cajan_05558, C.cajan_05572, C.cajan_05598, C.cajan_05600, C.cajan_05606, C.cajan_05612, C.cajan_05614, C.cajan_05624, C.cajan_05644, C.cajan_05650, C.cajan_05668, C.cajan_05688, C.cajan_05692, C.cajan_05699, C.cajan_05733,
C.cajan_05768, C.cajan_05775, C.cajan_05787, C.cajan_05803, C.cajan_05817, C.cajan_05822, C.cajan_05827, C.cajan_05828, C.cajan_05834, C.cajan_05839, C.cajan_05849, C.cajan_05850, C.cajan_05875, C.cajan_05878, C.cajan_05888, C.cajan_05894, C.cajan_05905, C.cajan_05907, C.cajan_05910, C.cajan_05915, C.cajan_05920, C.cajan_05936, C.cajan_05938, C.cajan_05940, C.cajan_05946,
C.cajan_05950, C.cajan_05969, C.cajan_05994, C.cajan_06007, C.cajan_06072, C.cajan_06088, C.cajan_06090, C.cajan_06129, C.cajan_06131, C.cajan_06134, C.cajan_06144, C.cajan_06162, C.cajan_06174, C.cajan_06187, C.cajan_06196, C.cajan_06197, C.cajan_06232, C.cajan_06237, C.cajan_06252, C.cajan_06253, C.cajan_06266, C.cajan_06276, C.cajan_06286, C.cajan_06295, C.cajan_06309,
C.cajan_06337, C.cajan_06350, C.cajan_06364, C.cajan_06367, C.cajan_06397, C.cajan_06418, C.cajan_06430, C.cajan_06463, C.cajan_06502, C.cajan_06509, C.cajan_06512, C.cajan_06513, C.cajan_06516, C.cajan_06523, C.cajan_06543, C.cajan_06594, C.cajan_06604, C.cajan_06621, C.cajan_06627, C.cajan_06642, C.cajan_06657, C.cajan_06658, C.cajan_06664, C.cajan_06697, C.cajan_06718,
C.cajan_06734, C.cajan_06780, C.cajan_06783, C.cajan_06802, C.cajan_06827, C.cajan_06838, C.cajan_06853, C.cajan_06862, C.cajan_06873, C.cajan_06878, C.cajan_06906, C.cajan_06939, C.cajan_06981, C.cajan_06982, C.cajan_06995, C.cajan_07002, C.cajan_07008, C.cajan_07011, C.cajan_07014, C.cajan_07027, C.cajan_07036, C.cajan_07038, C.cajan_07040, C.cajan_07043, C.cajan_07072,
C.cajan_07099, C.cajan_07160, C.cajan_07163, C.cajan_07189, C.cajan_07193, C.cajan_07212, C.cajan_07220, C.cajan_07225, C.cajan_07227, C.cajan_07230, C.cajan_07243, C.cajan_07247, C.cajan_07253, C.cajan_07275, C.cajan_07303, C.cajan_07314, C.cajan_07319, C.cajan_07322, C.cajan_07342, C.cajan_07350, C.cajan_07360, C.cajan_07371, C.cajan_07376, C.cajan_07378, C.cajan_07388,
C.cajan_07421, C.cajan_07466, C.cajan_07472, C.cajan_07476, C.cajan_07480, C.cajan_07481, C.cajan_07485, C.cajan_07517, C.cajan_07518, C.cajan_07520, C.cajan_07534, C.cajan_07538, C.cajan_07546, C.cajan_07548, C.cajan_07587, C.cajan_07588, C.cajan_07605, C.cajan_07618, C.cajan_07628, C.cajan_07668, C.cajan_07682, C.cajan_07710, C.cajan_07714, C.cajan_07758, C.cajan_07760,
C.cajan_07786, C.cajan_07811, C.cajan_07817, C.cajan_07828, C.cajan_07848, C.cajan_07853, C.cajan_07855, C.cajan_07895, C.cajan_07931, C.cajan_07943, C.cajan_07949, C.cajan_07971, C.cajan_07972, C.cajan_07987, C.cajan_08038, C.cajan_08043, C.cajan_08048, C.cajan_08057, C.cajan_08078, C.cajan_08099, C.cajan_08113, C.cajan_08116, C.cajan_08117, C.cajan_08138, C.cajan_08147,
C.cajan_08154, C.cajan_08165, C.cajan_08166, C.cajan_08167, C.cajan_08168, C.cajan_08199, C.cajan_08220, C.cajan_08231, C.cajan_08257, C.cajan_08259, C.cajan_08275, C.cajan_08277, C.cajan_08299, C.cajan_08317, C.cajan_08325, C.cajan_08336, C.cajan_08341, C.cajan_08354, C.cajan_08372, C.cajan_08435, C.cajan_08447, C.cajan_08454, C.cajan_08465, C.cajan_08479, C.cajan_08486,
C.cajan_08517, C.cajan_08518, C.cajan_08519, C.cajan_08555, C.cajan_08579, C.cajan_08595, C.cajan_08598, C.cajan_08631, C.cajan_08642, C.cajan_08643, C.cajan_08647, C.cajan_08680, C.cajan_08701, C.cajan_08718, C.cajan_08722, C.cajan_08725, C.cajan_08738, C.cajan_08755, C.cajan_08770, C.cajan_08827, C.cajan_08830, C.cajan_08833, C.cajan_08841, C.cajan_08845, C.cajan_08852,
C.cajan_08893, C.cajan_08940, C.cajan_08943, C.cajan_08971, C.cajan_09006, C.cajan_09029, C.cajan_09032, C.cajan_09039, C.cajan_09048, C.cajan_09088, C.cajan_09106, C.cajan_09109, C.cajan_09114, C.cajan_09131, C.cajan_09148, C.cajan_09161, C.cajan_09186, C.cajan_09204, C.cajan_09212, C.cajan_09217, C.cajan_09226, C.cajan_09227, C.cajan_09232, C.cajan_09310, C.cajan_09334,
C.cajan_09347, C.cajan_09349, C.cajan_09380, C.cajan_09381, C.cajan_09391, C.cajan_09450, C.cajan_09456, C.cajan_09459, C.cajan_09465, C.cajan_09473, C.cajan_09481, C.cajan_09494, C.cajan_09495, C.cajan_09514, C.cajan_09515, C.cajan_09539, C.cajan_09563, C.cajan_09569, C.cajan_09571, C.cajan_09573, C.cajan_09577, C.cajan_09589, C.cajan_09591, C.cajan_09605, C.cajan_09606,
C.cajan_09608, C.cajan_09614, C.cajan_09618, C.cajan_09650, C.cajan_09661, C.cajan_09666, C.cajan_09689, C.cajan_09691, C.cajan_09695, C.cajan_09696, C.cajan_09715, C.cajan_09719, C.cajan_09748, C.cajan_09754, C.cajan_09765, C.cajan_09775, C.cajan_09792, C.cajan_09820, C.cajan_09833, C.cajan_09844, C.cajan_09870, C.cajan_09899, C.cajan_09900, C.cajan_09904, C.cajan_09940,
C.cajan_09958, C.cajan_09969, C.cajan_09988, C.cajan_09992, C.cajan_09998, C.cajan_10007, C.cajan_10032, C.cajan_10046, C.cajan_10049, C.cajan_10069, C.cajan_10077, C.cajan_10078, C.cajan_10099, C.cajan_10126, C.cajan_10137, C.cajan_10143, C.cajan_10154, C.cajan_10155, C.cajan_10182, C.cajan_10207, C.cajan_10234, C.cajan_10235, C.cajan_10251, C.cajan_10260, C.cajan_10276,
C.cajan_10277, C.cajan_10296, C.cajan_10350, C.cajan_10369, C.cajan_10373, C.cajan_10399, C.cajan_10427, C.cajan_10459, C.cajan_10469, C.cajan_10472, C.cajan_10476, C.cajan_10487, C.cajan_10501, C.cajan_10506, C.cajan_10523, C.cajan_10561, C.cajan_10564, C.cajan_10582, C.cajan_10585, C.cajan_10588, C.cajan_10592, C.cajan_10604, C.cajan_10607, C.cajan_10609, C.cajan_10635,
C.cajan_10638, C.cajan_10642, C.cajan_10659, C.cajan_10670, C.cajan_10678, C.cajan_10702, C.cajan_10714, C.cajan_10722, C.cajan_10723, C.cajan_10739, C.cajan_10777, C.cajan_10788, C.cajan_10799, C.cajan_10801, C.cajan_10805, C.cajan_10816, C.cajan_10837, C.cajan_10861, C.cajan_10866, C.cajan_10894, C.cajan_10901, C.cajan_10906, C.cajan_10908, C.cajan_10922, C.cajan_10926,
C.cajan_10950, C.cajan_10963, C.cajan_10968, C.cajan_10969, C.cajan_10975, C.cajan_10976, C.cajan_10978, C.cajan_10983, C.cajan_10991, C.cajan_10993, C.cajan_11000, C.cajan_11032, C.cajan_11041, C.cajan_11097, C.cajan_11102, C.cajan_11113, C.cajan_11142, C.cajan_11205, C.cajan_11240, C.cajan_11243, C.cajan_11375, C.cajan_11409, C.cajan_11444, C.cajan_11478, C.cajan_11521,
C.cajan_11535, C.cajan_11547, C.cajan_11570, C.cajan_11587, C.cajan_11658, C.cajan_11730, C.cajan_11765, C.cajan_11785, C.cajan_11805, C.cajan_11809, C.cajan_11835, C.cajan_11849, C.cajan_11853, C.cajan_11860, C.cajan_11897, C.cajan_11942, C.cajan_11946, C.cajan_11947, C.cajan_11955, C.cajan_11968, C.cajan_11969, C.cajan_11992, C.cajan_12005, C.cajan_12006, C.cajan_12049,
C.cajan_12053, C.cajan_12062, C.cajan_12084, C.cajan_12095, C.cajan_12129, C.cajan_12167, C.cajan_12188, C.cajan_12235, C.cajan_12259, C.cajan_12291, C.cajan_12294, C.cajan_12301, C.cajan_12302, C.cajan_12306, C.cajan_12329, C.cajan_12341, C.cajan_12390, C.cajan_12394, C.cajan_12395, C.cajan_12396, C.cajan_12415, C.cajan_12442, C.cajan_12468, C.cajan_12516, C.cajan_12525,
C.cajan_12532, C.cajan_12544, C.cajan_12546, C.cajan_12547, C.cajan_12566, C.cajan_12584, C.cajan_12585, C.cajan_12592, C.cajan_12610, C.cajan_12625, C.cajan_12651, C.cajan_12669, C.cajan_12681, C.cajan_12690, C.cajan_12691, C.cajan_12740, C.cajan_12745, C.cajan_12749, C.cajan_12752, C.cajan_12766, C.cajan_12774, C.cajan_12801, C.cajan_12804, C.cajan_12819, C.cajan_12823,
C.cajan_12825, C.cajan_12874, C.cajan_12877, C.cajan_12882, C.cajan_12892, C.cajan_12896, C.cajan_12898, C.cajan_12900, C.cajan_12911, C.cajan_12927, C.cajan_12954, C.cajan_12968, C.cajan_12983, C.cajan_12991, C.cajan_13000, C.cajan_13011, C.cajan_13075, C.cajan_13104, C.cajan_13131, C.cajan_13133, C.cajan_13135, C.cajan_13216, C.cajan_13234, C.cajan_13238, C.cajan_13260,
C.cajan_13265, C.cajan_13278, C.cajan_13302, C.cajan_13313, C.cajan_13332, C.cajan_13339, C.cajan_13384, C.cajan_13402, C.cajan_13410, C.cajan_13441, C.cajan_13465, C.cajan_13489, C.cajan_13497, C.cajan_13507, C.cajan_13528, C.cajan_13547, C.cajan_13548, C.cajan_13555, C.cajan_13558, C.cajan_13602, C.cajan_13611, C.cajan_13628, C.cajan_13659, C.cajan_13695, C.cajan_13702

Regulon: C.cajan_05883 targets
